Organism: Sulfitobacter brevis. Proteins placed by automatic annotation (unreviewed entries).

Member: preQ1 synthase (EC 1.7.1.13). Genes: queF (SAMN04488523_102164, A0A1I1ULB6)
  7-aminomethyl-7-carbaguanine + 2 NADP(+) = 7-cyano-7-carbaguanine + 2 NADPH + 3 H(+) [RHEA:13409]
Member: tRNA-guanosine(34) preQ1 transglycosylase (EC 2.4.2.29). Genes: tgt (SAMN04488523_106266, A0A1I1ZVT2)
  7-aminomethyl-7-carbaguanine + guanosine(34) in tRNA = 7-aminomethyl-7-carbaguanosine(34) in tRNA + guanine [RHEA:24104]
Member: S-adenosylmethionine:tRNA ribosyltransferase-isomerase (EC 2.4.99.17). Genes: queA (SAMN04488523_106210, A0A1I1ZP82)
  7-aminomethyl-7-carbaguanosine(34) in tRNA + S-adenosyl-L-methionine = epoxyqueuosine(34) in tRNA + adenine + L-methionine + 2 H(+) [RHEA:32155]
Member: epoxyqueuosine reductase (EC 1.17.99.6). Genes: queG (SAMN04488523_105258, A0A1I1YH24)
  epoxyqueuosine(34) in tRNA + AH2 = queuosine(34) in tRNA + A + H2O [RHEA:32159]

Pathway: tRNA-queuosine biosynthesis (trna modification) in Sulfitobacter brevis.
